MapMan bin: Phytohormone action > strigolactone > biosynthesis > carotenoid cleavage dioxygenase (CCD7)
Species: Beta vulgaris subsp. vulgaris
Database: MapMan bin assignment (MapMan store resource 534)
Identifier: 11.9.1.2
Parent bin: Phytohormone action > strigolactone > biosynthesis

Genes assigned to this bin (1):
- bv1_018290_azxk
